MapMan bin: Protein homeostasis > ubiquitin-proteasome system > ubiquitin-fold protein conjugation > Cullin-based ubiquitylation complexes > CUL4-DDB1 E3 ubiquitin ligase complexes > COP10-DET1 module > E2 conjugating enzyme variant component COP10
Species: Selaginella moellendorffii
Database: MapMan bin assignment (PLAZA 5.0)
Identifier: 19.2.2.8.3.3.1
Parent bin: Protein homeostasis > ubiquitin-proteasome system > ubiquitin-fold protein conjugation > Cullin-based ubiquitylation complexes > CUL4-DDB1 E3 ubiquitin ligase complexes > COP10-DET1 module

Genes assigned to this bin (1):
- SMO115G0289
